Organism: Caloramator quimbayensis. Proteins placed by automatic annotation (unreviewed entries).

Sub-pathway: L-valine from pyruvate
Step 1 of 4: acetolactate synthase (EC 2.2.1.6). Genes: SAMN05443428_10861 (A0A1T4XE34)
  2 pyruvate + H(+) = (2S)-2-acetolactate + CO2 [RHEA:25249]
Step 2 of 4: ketol-acid reductoisomerase (NADP(+)) (EC 1.1.1.86); ketol-acid reductoisomerase [NAD(P)(+)] (EC 1.1.1.383). Genes: ilvC (SAMN05443428_10859, A0A1T4XE23)
  (2R)-2,3-dihydroxy-3-methylbutanoate + NADP(+) = (2S)-2-acetolactate + NADPH + H(+) [RHEA:22068]
  (2R,3R)-2,3-dihydroxy-3-methylpentanoate + NADP(+) = (S)-2-ethyl-2-hydroxy-3-oxobutanoate + NADPH + H(+) [RHEA:13493]
Step 3 of 4: dihydroxy-acid dehydratase (EC 4.2.1.9). Genes: ilvD (SAMN05443428_10860, A0A1T4XE62)
  (2R)-2,3-dihydroxy-3-methylbutanoate = 3-methyl-2-oxobutanoate + H2O [RHEA:24809]
  (2R,3R)-2,3-dihydroxy-3-methylpentanoate = (S)-3-methyl-2-oxopentanoate + H2O [RHEA:27694]
Step 4 of 4: branched-chain-amino-acid transaminase (EC 2.6.1.42). Genes: ilvE (SAMN05443428_1178, A0A1T4XZN1)
  L-isoleucine + 2-oxoglutarate = (S)-3-methyl-2-oxopentanoate + L-glutamate [RHEA:24801]
  L-valine + 2-oxoglutarate = 3-methyl-2-oxobutanoate + L-glutamate [RHEA:24813]
  L-leucine + 2-oxoglutarate = 4-methyl-2-oxopentanoate + L-glutamate [RHEA:18321]

Pathway: L-valine biosynthesis (amino-acid biosynthesis) in Caloramator quimbayensis.
